Menaquinone biosynthesis in Macrococcus brunensis

Class: Quinol/quinone metabolism. Proteins placed by automatic annotation (unreviewed entries).

Sub-pathway: menaquinol from 1,4-dihydroxy-2-naphthoate
Step 1 of 2: 1,4-dihydroxy-2-naphthoate polyprenyltransferase (EC 2.5.1.74). Genes: menA (ERX27_02660, A0A4V3BDJ3)
  an all-trans-polyprenyl diphosphate + 1,4-dihydroxy-2-naphthoate + H(+) = a 2-demethylmenaquinol + CO2 + diphosphate [RHEA:26478]
Step 2 of 2: demethylmenaquinone methyltransferase (EC 2.1.1.163). Genes: menG (ERX27_06055, A0A4R6BDP1)
  a 2-demethylmenaquinol + S-adenosyl-L-methionine = a menaquinol + S-adenosyl-L-homocysteine + H(+) [RHEA:42640]

Not placed at a step:
Member: o-succinylbenzoate--CoA ligase (EC 6.2.1.26). Genes: menE (ERX27_02635, A0A4R6BFN6)
  2-succinylbenzoate + ATP + CoA = 2-succinylbenzoyl-CoA + AMP + diphosphate [RHEA:17009]
Member: 2-succinyl-5-enolpyruvyl-6-hydroxy-3-cyclohexene-1-carboxylic-acid synthase (EC 2.2.1.9). Genes: menD (ERX27_02650, A0A4R6BFR3)
  isochorismate + 2-oxoglutarate + H(+) = 5-enolpyruvoyl-6-hydroxy-2-succinyl-cyclohex-3-ene-1-carboxylate + CO2 [RHEA:25593]
Member: 2-succinyl-6-hydroxy-2,4-cyclohexadiene-1-carboxylate synthase (EC 4.2.99.20). Genes: menH (ERX27_02645, A0A4R6BG06)
  5-enolpyruvoyl-6-hydroxy-2-succinyl-cyclohex-3-ene-1-carboxylate = (1R,6R)-6-hydroxy-2-succinyl-cyclohexa-2,4-diene-1-carboxylate + pyruvate [RHEA:25597]
Member: 1,4-dihydroxy-2-naphthoyl-CoA synthase (EC 4.1.3.36). Genes: menB (ERX27_02640, A0A4R6BFT4)
  2-succinylbenzoyl-CoA + H(+) = 1,4-dihydroxy-2-naphthoyl-CoA + H2O [RHEA:26562]
